# D-Amino acid metabolism - Aphidius gifuensis
KEGG pathway agif00470
Organism: Aphidius gifuensis (Eukaryotes > Animals > Insects > Hymenoptera)
Genes are placed on KEGG's reference pathway by orthology. The organism may not use every step.
Class: Metabolism > Metabolism of other amino acids

Reactions
cis-4-Hydroxy-D-proline => 1-Pyrroline-4-hydroxy-2-carboxylate. cis-4-Hydroxy-D-proline + Oxygen <=> 1-Pyrroline-4-hydroxy-2-carboxylate + Hydrogen peroxide (R04221, EC 1.4.3.3). Catalysed by D-amino-acid oxidase: Daao2 (122858258).
D-Ornithine => 5-Amino-2-oxopentanoic acid. D-Ornithine + H2O + Oxygen <=> 5-Amino-2-oxopentanoic acid + Ammonia + Hydrogen peroxide (R02457, EC 1.4.3.3). Catalysed by D-amino-acid oxidase: Daao2.
D-Arginine => 5-Guanidino-2-oxopentanoate. D-Arginine + H2O + Oxygen <=> 5-Guanidino-2-oxopentanoate + Ammonia + Hydrogen peroxide (R02923, EC 1.4.3.3). Catalysed by D-amino-acid oxidase: Daao2.
D-Aspartate => Oxaloacetate. D-Aspartate + H2O + Oxygen <=> Oxaloacetate + Ammonia + Hydrogen peroxide (R00359, EC 1.4.3.1). Catalysed by D-aspartate oxidase: Daao1 (122860641).
D-Glutamine => D-Glutamate. D-Glutamine + H2O <=> D-Glutamate + Ammonia (R01579, EC 3.5.1.2). Catalysed by glutaminase: GLS (122855590).
D-Proline => 1-Pyrroline-2-carboxylate. D-Proline + Oxygen <=> 1-Pyrroline-2-carboxylate + Hydrogen peroxide (R02894, EC 1.4.3.3). Catalysed by D-amino-acid oxidase: Daao2.
